salvigenin biosynthesis

Organism: Citrus sinensis
Source: SweetorangeCyc enzyme list, placed on PMN pathways by enzyme name (computationally predicted pathway/genome database)

Identifier: PWY-7325
Pathway class: Flavone Biosynthesis
Linked pathways: naringenin -> flavonoid biosynthesis
Evidence in the reference record: computational

Summary (from the reference record of this pathway):
Salvigenin is a flavonoid found in sweet basil (Ocimum basilicum) and numerous other plant species [PMID 20804824, 21893325, 22923679]. Flavonoids are found throughout the plant kingdom where they play diverse and important physiological roles [PMID 21880658]. Many of these structurally diverse compounds also have an impact on human health and the enzymes involved in their production are attractive candidates for metabolic engineering [PMID 21732240]. Notably, salvigenin has neuroprotective effects, likely due to its antioxidant activity [PMID 22899171]. Flavone metabolism in basil appears to occur in complex manner. While apigenin appears to be a general precursor of this pathway multiple routes with varying orders of hydroxylation and methylation seem to be involved in the production of salvigenin [PMID 23184958]. A similar pattern is found in the downstream nevadensin biosynthesis pathway [PMID 23747095]. Both of these pathways take place in the peltate trichomes on basil leaves [PMID 23184958]. The pathway has been delineated based on the experimental approach of integrating biochemical, metabolic and transcript data which provide insights into substrate preferences for the various O-methyltransferases and metabolite fluxes within the metabolic network of salvigenin biosynthesis. The occurrence and availability of accumulating intermediates (genkwanin, apigenin-7,4'-dimethyl ether, ladanein, cirsimaritin and salvigenin) and key compounds such as apigenin and scutellarein 7-methyl ether obtained from metabolite profiles in connection with substrate affinities of 7-O (FOMT1+2), 6-O (FOMT4+6), and 4'-O-methyltransferases (FOMT3+5) directs the order of the metabolite decoration with methyl and hydroxyl groups in this pathway and indicates the most favorable biosynthetic route [PMID 22923679].

Reactions in order:
1. (2S)-naringenin + dioxygen + NADPH => apigenin + NADP+ + 2 H2O (EC 1.14.13; RXN-7650)
   enzyme: apigenin synthase, encoded by ORANGE1.1G010779M.G, ORANGE1.1G047663M.G
2. S-adenosyl-L-methionine + apigenin => S-adenosyl-L-homocysteine + genkwanin (EC 2.1.1; RXN-14661)
   no enzyme is linked to this step in the database
3. genkwanin + dioxygen + NADPH + H+ => scutellarein 7-methyl ether + H2O + NADP+ (EC 1.14.13; RXN-14748)
   enzyme: genkwanin 6-hydroxylase, encoded by ORANGE1.1G009899M.G, ORANGE1.1G047019M.G
4. S-adenosyl-L-methionine + scutellarein 7-methyl ether => cirsimaritin + S-adenosyl-L-homocysteine + H+ (EC 2.1.1; RXN-15528)
   no enzyme is linked to this step in the database
5. S-adenosyl-L-methionine + cirsimaritin => salvigenin + S-adenosyl-L-homocysteine + H+ (EC 2.1.1; RXN-15530)
   no enzyme is linked to this step in the database
6. S-adenosyl-L-methionine + scutellarein 7-methyl ether => ladanein + S-adenosyl-L-homocysteine + H+ (EC 2.1.1; RXN-15529)
   no enzyme is linked to this step in the database
   follows step 3
7. S-adenosyl-L-methionine + genkwanin => H+ + apigenin-7,4'-dimethyl ether + S-adenosyl-L-homocysteine (EC 2.1.1; RXN-14750)
   no enzyme is linked to this step in the database
   follows step 2
8. apigenin-7,4'-dimethyl ether + dioxygen + NADPH + H+ => ladanein + H2O + NADP+ (EC 1.14.13; RXN-14751)
   enzyme: apigenin-7,4'-dimethyl ether 6-hydroxylase, encoded by ORANGE1.1G009899M.G, ORANGE1.1G047019M.G
9. S-adenosyl-L-methionine + ladanein => H+ + salvigenin + S-adenosyl-L-homocysteine (EC 2.1.1; RXN-14752)
   no enzyme is linked to this step in the database
   follows step 6, 7

Genes (4): ORANGE1.1G010779M.G, ORANGE1.1G047663M.G, ORANGE1.1G009899M.G, ORANGE1.1G047019M.G
